MapMan bin: Vesicle trafficking > post-Golgi trafficking > vesicle tethering > HOPS/CORVET tethering complexes
Species: Petunia axillaris
Database: MapMan bin assignment (PLAZA 5.0)
Identifier: 22.3.4.9
Parent bin: Vesicle trafficking > post-Golgi trafficking > vesicle tethering
Child terms with annotated genes: Vesicle trafficking > post-Golgi trafficking > vesicle tethering > HOPS/CORVET tethering complexes > component VPS11 (1); Vesicle trafficking > post-Golgi trafficking > vesicle tethering > HOPS/CORVET tethering complexes > component VPS16/VCL1 (1); Vesicle trafficking > post-Golgi trafficking > vesicle tethering > HOPS/CORVET tethering complexes > component VPS18 (1); Vesicle trafficking > post-Golgi trafficking > vesicle tethering > HOPS/CORVET tethering complexes > component VPS33 (2); Vesicle trafficking > post-Golgi trafficking > vesicle tethering > HOPS/CORVET tethering complexes > HOPS-specific component VPS39 (1); Vesicle trafficking > post-Golgi trafficking > vesicle tethering > HOPS/CORVET tethering complexes > HOPS-specific component VPS41/VAM2 (2); Vesicle trafficking > post-Golgi trafficking > vesicle tethering > HOPS/CORVET tethering complexes > CORVET-specific component VPS3 (1); Vesicle trafficking > post-Golgi trafficking > vesicle tethering > HOPS/CORVET tethering complexes > CORVET-specific component VPS8 (1)

Vesicle trafficking > post-Golgi trafficking > vesicle tethering > HOPS/CORVET tethering complexes > component VPS11 (1):
Peaxi162Scf00268g00614

Vesicle trafficking > post-Golgi trafficking > vesicle tethering > HOPS/CORVET tethering complexes > component VPS16/VCL1 (1):
Peaxi162Scf00111g00222

Vesicle trafficking > post-Golgi trafficking > vesicle tethering > HOPS/CORVET tethering complexes > component VPS18 (1):
Peaxi162Scf00255g01022

Vesicle trafficking > post-Golgi trafficking > vesicle tethering > HOPS/CORVET tethering complexes > component VPS33 (2):
Peaxi162Scf00176g01415 Peaxi162Scf00176g01310

Vesicle trafficking > post-Golgi trafficking > vesicle tethering > HOPS/CORVET tethering complexes > HOPS-specific component VPS39 (1):
Peaxi162Scf00366g00121

Vesicle trafficking > post-Golgi trafficking > vesicle tethering > HOPS/CORVET tethering complexes > HOPS-specific component VPS41/VAM2 (2):
Peaxi162Scf00114g00310, Peaxi162Scf00150g00213

Vesicle trafficking > post-Golgi trafficking > vesicle tethering > HOPS/CORVET tethering complexes > CORVET-specific component VPS3 (1):
Peaxi162Scf00128g01143

Vesicle trafficking > post-Golgi trafficking > vesicle tethering > HOPS/CORVET tethering complexes > CORVET-specific component VPS8 (1):
Peaxi162Scf00462g00512
